Isopentenyl diphosphate biosynthesis via mevalonate pathway in Bos taurus

Class: Isoprenoid biosynthesis. Proteins placed by automatic annotation (unreviewed entries).

Sub-pathway: isopentenyl diphosphate from (R)-mevalonate
Step 1 of 3: mevalonate kinase (EC 2.7.1.36). Genes: MVK (Q58CT1)
  (R)-mevalonate + ATP = (R)-5-phosphomevalonate + ADP + H(+) [RHEA:17065]

Not placed at a step:
Other members. Genes: MVK (Q58CT7)
